Pathway: Galactose metabolism - Algoriphagus sp. NBT04N3
KEGG pathway algo00052
Organism: Algoriphagus sp. NBT04N3 (Prokaryotes > Bacteria > Bacteroidota > Algoriphagus)
Projected from a reference pathway through KEGG orthologs, so not all of it need apply to this organism.
Class: Metabolism > Carbohydrate metabolism

## Galactose degradation, Leloir pathway, galactose => alpha-D-glucose-1P (module M00632, partly present)
1) D-Galactose <=> alpha-D-Galactose (R10619, EC 5.1.3.3). Catalysed by aldose 1-epimerase: GYM62_01400.
2) alpha-D-Galactose => alpha-D-Galactose 1-phosphate. ATP + alpha-D-Galactose <=> ADP + alpha-D-Galactose 1-phosphate (R01092, EC 2.7.1.6). Catalysed by galactokinase: GYM62_07710.
3) alpha-D-Galactose 1-phosphate + UDP-glucose <=> UDP-alpha-D-galactose + D-Glucose 1-phosphate. Reaction R00955. No gene is listed for this step.
4) UDP-alpha-D-galactose <=> UDP-glucose. UDP-glucose <=> UDP-alpha-D-galactose (R00291, EC 5.1.3.2). Catalysed by UDP-glucose 4-epimerase: galE (GYM62_09800).

## Further reactions
D-Tagatose 6-phosphate <=> D-Tagatose 1,6-bisphosphate. D-Tagatose 6-phosphate + ATP <=> D-Tagatose 1,6-bisphosphate + ADP (R03236, EC 2.7.1.11). Catalysed by 6-phosphofructokinase 1: pfkA (GYM62_08015), pfkA (GYM62_08860); ATP-dependent phosphofructokinase / diphosphate-dependent phosphofructokinase: GYM62_13540.
D-Tagatose 6-phosphate <=> D-Tagatose 1,6-bisphosphate. CTP + D-Tagatose 6-phosphate <=> CDP + D-Tagatose 1,6-bisphosphate (R03237, EC 2.7.1.11). Catalysed by 6-phosphofructokinase 1: pfkA.
D-Tagatose 6-phosphate <=> D-Tagatose 1,6-bisphosphate. UTP + D-Tagatose 6-phosphate <=> UDP + D-Tagatose 1,6-bisphosphate (R03238, EC 2.7.1.11). Catalysed by 6-phosphofructokinase 1: pfkA.
D-Tagatose 6-phosphate <=> D-Tagatose 1,6-bisphosphate. ITP + D-Tagatose 6-phosphate <=> IDP + D-Tagatose 1,6-bisphosphate (R03239, EC 2.7.1.11). Catalysed by 6-phosphofructokinase 1: pfkA.
alpha-D-Glucose <=> alpha-D-Glucose 6-phosphate. ATP + alpha-D-Glucose <=> ADP + alpha-D-Glucose 6-phosphate (R01786, EC 2.7.1.2). Catalysed by glucokinase: GYM62_01375, GYM62_06095.
Sucrose => D-Glucose + D-Fructose. Sucrose + H2O <=> D-Fructose + D-Glucose (R00801, EC 3.2.1.20). Catalysed by alpha-glucosidase: GYM62_09460.
D-Glucose 1-phosphate <=> alpha-D-Glucose 6-phosphate (R00959, EC 5.4.2.2). Catalysed by phosphoglucomutase: GYM62_06280.
